Peptidoglycan recycling in Pseudideonella sakaiensis

Class: Cell wall biogenesis. Proteins placed by automatic annotation (unreviewed entries).

Member: anhydro-N-acetylmuramic acid kinase (EC 2.7.1.170). Genes: anmK (ISF6_4699, A0A0K8NW55)
  1,6-anhydro-N-acetyl-beta-muramate + ATP + H2O = N-acetyl-D-muramate 6-phosphate + ADP + H(+) [RHEA:24952]
Member: UDP-N-acetylmuramate L-alanyl-gamma-D-glutamyl-meso-2,6-diaminoheptanedioate ligase (EC 6.3.2.45). Genes: mpl (ISF6_0172, A0A0K8NWM4)
  UDP-N-acetyl-alpha-D-muramate + L-alanyl-gamma-D-glutamyl-meso-2,6-diaminopimelate + ATP = UDP-N-acetyl-alpha-D-muramoyl-L-alanyl-gamma-D-glutamyl-meso-2,6-diaminopimelate + ADP + phosphate + H(+) [RHEA:29563]
Other members. Genes: nagZ (ISF6_0042, A0A0K8NT63)
